Organism: Aliirhizobium wenxiniae. Proteins placed by automatic annotation (unreviewed entries).

Sub-pathway: IMP from 5-formamido-1-(5-phospho-D-ribosyl)imidazole-4-carboxamide
Step 1 of 1: IMP cyclohydrolase (EC 3.5.4.10); phosphoribosylaminoimidazolecarboxamide formyltransferase (EC 2.1.2.3). Genes: purH (HNQ72_005254, A0A7W9YCY8)
  IMP + H2O = 5-formamido-1-(5-phospho-D-ribosyl)imidazole-4-carboxamide [RHEA:18445]
  (6R)-10-formyltetrahydrofolate + 5-amino-1-(5-phospho-beta-D-ribosyl)imidazole-4-carboxamide = 5-formamido-1-(5-phospho-D-ribosyl)imidazole-4-carboxamide + (6S)-5,6,7,8-tetrahydrofolate [RHEA:22192]

Sub-pathway: N(1)-(5-phospho-D-ribosyl)glycinamide from 5-phospho-alpha-D-ribose 1-diphosphate
Step 1 of 2: amidophosphoribosyltransferase (EC 2.4.2.14). Genes: purF (HNQ72_001912, A0A7W9Y4Y3)
  5-phospho-beta-D-ribosylamine + L-glutamate + diphosphate = 5-phospho-alpha-D-ribose 1-diphosphate + L-glutamine + H2O [RHEA:14905]
Step 2 of 2: phosphoribosylamine--glycine ligase (EC 6.3.4.13). Genes: purD (HNQ72_002386, A0A7X0D024)
  5-phospho-beta-D-ribosylamine + glycine + ATP = N(1)-(5-phospho-beta-D-ribosyl)glycinamide + ADP + phosphate + H(+) [RHEA:17453]

Sub-pathway: N(2)-formyl-N(1)-(5-phospho-D-ribosyl)glycinamide from N(1)-(5-phospho-D-ribosyl)glycinamide (10-formyl THF route)
Step 1 of 1: phosphoribosylglycinamide formyltransferase 1 (EC 2.1.2.2). Genes: purN (HNQ72_001853, A0A7W9Y4Y8)
  N(1)-(5-phospho-beta-D-ribosyl)glycinamide + (6R)-10-formyltetrahydrofolate = N(2)-formyl-N(1)-(5-phospho-beta-D-ribosyl)glycinamide + (6S)-5,6,7,8-tetrahydrofolate + H(+) [RHEA:15053]

Sub-pathway: 5-amino-1-(5-phospho-D-ribosyl)imidazole from N(2)-formyl-N(1)-(5-phospho-D-ribosyl)glycinamide
Step 1 of 2: phosphoribosylformylglycinamidine synthase (EC 6.3.5.3). Genes: purS (HNQ72_000431, A0A7W9Y275), purL (HNQ72_000437, A0A7W9Y2D5)
  N(2)-formyl-N(1)-(5-phospho-beta-D-ribosyl)glycinamide + L-glutamine + ATP + H2O = 2-formamido-N(1)-(5-O-phospho-beta-D-ribosyl)acetamidine + L-glutamate + ADP + phosphate + H(+) [RHEA:17129]
Step 1 of 2: phosphoribosylformylglycinamidine synthase (EC 6.3.5.3); glutaminase (EC 3.5.1.2). Genes: purQ (HNQ72_000433, A0A7W9Y262)
  N(2)-formyl-N(1)-(5-phospho-beta-D-ribosyl)glycinamide + L-glutamine + ATP + H2O = 2-formamido-N(1)-(5-O-phospho-beta-D-ribosyl)acetamidine + L-glutamate + ADP + phosphate + H(+) [RHEA:17129]
  L-glutamine + H2O = L-glutamate + NH4(+) [RHEA:15889]
Step 2 of 2: phosphoribosylformylglycinamidine cyclo-ligase (EC 6.3.3.1). Genes: purM (HNQ72_001852, A0A7W9Y4U8)
  2-formamido-N(1)-(5-O-phospho-beta-D-ribosyl)acetamidine + ATP = 5-amino-1-(5-phospho-beta-D-ribosyl)imidazole + ADP + phosphate + H(+) [RHEA:23032]

Sub-pathway: 5-amino-1-(5-phospho-D-ribosyl)imidazole-4-carboxylate from 5-amino-1-(5-phospho-D-ribosyl)imidazole (N5-CAIR route)
Step 1 of 2: 5-(carboxyamino)imidazole ribonucleotide synthase (EC 6.3.4.18). Genes: purK (HNQ72_001208, A0A7X0CZF8)
  5-amino-1-(5-phospho-beta-D-ribosyl)imidazole + hydrogencarbonate + ATP = 5-carboxyamino-1-(5-phospho-D-ribosyl)imidazole + ADP + phosphate + 2 H(+) [RHEA:19317]
Step 2 of 2: 5-(carboxyamino)imidazole ribonucleotide mutase (EC 5.4.99.18). Genes: purE (HNQ72_001207, A0A7X0CYK7)
  5-carboxyamino-1-(5-phospho-D-ribosyl)imidazole + H(+) = 5-amino-1-(5-phospho-D-ribosyl)imidazole-4-carboxylate [RHEA:13193]

Sub-pathway: 5-amino-1-(5-phospho-D-ribosyl)imidazole-4-carboxamide from 5-amino-1-(5-phospho-D-ribosyl)imidazole-4-carboxylate
Step 1 of 2: phosphoribosylaminoimidazolesuccinocarboxamide synthase (EC 6.3.2.6). Genes: purC (HNQ72_005364, A0A7W9YCT6), purC (HNQ72_000430, A0A7X0CY89)
  5-amino-1-(5-phospho-D-ribosyl)imidazole-4-carboxylate + L-aspartate + ATP = (2S)-2-[5-amino-1-(5-phospho-beta-D-ribosyl)imidazole-4-carboxamido]succinate + ADP + phosphate + 2 H(+) [RHEA:22628]
Step 2 of 2: adenylosuccinate lyase (EC 4.3.2.2). Genes: HNQ72_000426 (A0A7X0CXW2)
  (2S)-2-[5-amino-1-(5-phospho-beta-D-ribosyl)imidazole-4-carboxamido]succinate = 5-amino-1-(5-phospho-beta-D-ribosyl)imidazole-4-carboxamide + fumarate [RHEA:23920]
  N(6)-(1,2-dicarboxyethyl)-AMP = fumarate + AMP [RHEA:16853]

Sub-pathway: formate from 10-formyl-5,6,7,8-tetrahydrofolate
Step 1 of 1: formyltetrahydrofolate deformylase (EC 3.5.1.10). Genes: purU (HNQ72_005354, A0A7X0D2X4)
  (6R)-10-formyltetrahydrofolate + H2O = (6S)-5,6,7,8-tetrahydrofolate + formate + H(+) [RHEA:19833]

Pathway: IMP biosynthesis via de novo pathway (purine metabolism) in Aliirhizobium wenxiniae.
